L-lysine biosynthesis via DAP pathway in Diaminobutyricimonas aerilata

Class: Amino-acid biosynthesis. Proteins placed by automatic annotation (unreviewed entries).

Sub-pathway: (S)-tetrahydrodipicolinate from L-aspartate
Step 1 of 4: aspartate kinase (EC 2.7.2.4). Genes: CLV46_0646 (A0A2M9CGU4)
  L-aspartate + ATP = 4-phospho-L-aspartate + ADP [RHEA:23776]
Step 2 of 4: aspartate-semialdehyde dehydrogenase (EC 1.2.1.11). Genes: asd (CLV46_0647, A0A2M9CGU7)
  L-aspartate 4-semialdehyde + phosphate + NADP(+) = 4-phospho-L-aspartate + NADPH + H(+) [RHEA:24284]
Step 3 of 4: 4-hydroxy-tetrahydrodipicolinate synthase (EC 4.3.3.7). Genes: dapA (CLV46_2093, A0A2M9CKU2)
  L-aspartate 4-semialdehyde + pyruvate = (2S,4S)-4-hydroxy-2,3,4,5-tetrahydrodipicolinate + H2O + H(+) [RHEA:34171]
Step 4 of 4: 4-hydroxy-tetrahydrodipicolinate reductase (EC 1.17.1.8). Genes: dapB (CLV46_2103, A0A2M9CKV1)
  (S)-2,3,4,5-tetrahydrodipicolinate + NADP(+) + H2O = (2S,4S)-4-hydroxy-2,3,4,5-tetrahydrodipicolinate + NADPH + H(+) [RHEA:35331]
  (S)-2,3,4,5-tetrahydrodipicolinate + NAD(+) + H2O = (2S,4S)-4-hydroxy-2,3,4,5-tetrahydrodipicolinate + NADH + H(+) [RHEA:35323]

Sub-pathway: LL-2,6-diaminopimelate from (S)-tetrahydrodipicolinate (succinylase route)
Step 1 of 3: 2,3,4,5-tetrahydropyridine-2,6-dicarboxylate N-succinyltransferase (EC 2.3.1.117). Genes: dapD (CLV46_1126, A0A2M9CI58)
  (S)-2,3,4,5-tetrahydrodipicolinate + succinyl-CoA + H2O = (S)-2-succinylamino-6-oxoheptanedioate + CoA [RHEA:17325]

Sub-pathway: DL-2,6-diaminopimelate from LL-2,6-diaminopimelate
Step 1 of 1: diaminopimelate epimerase (EC 5.1.1.7). Genes: dapF (CLV46_2079, A0A2M9CKU1)
  (2S,6S)-2,6-diaminopimelate = meso-2,6-diaminopimelate [RHEA:15393]

Sub-pathway: L-lysine from DL-2,6-diaminopimelate
Step 1 of 1: diaminopimelate decarboxylase (EC 4.1.1.20). Genes: lysA (CLV46_2316, A0A2M9CLH1)
  meso-2,6-diaminopimelate + H(+) = L-lysine + CO2 [RHEA:15101]
